Lipoprotein biosynthesis (diacylglyceryl transfer) in Thermincola carboxydiphila JR

Class: Protein modification. Proteins placed by automatic annotation (unreviewed entries).

Member: phosphatidylglycerol--prolipoprotein diacylglyceryl transferase (EC 2.5.1.145). Genes: lgt (TherJR_2272, D5X9Y2), lgt (TherJR_0733, D5XCH4)
  L-cysteinyl-[prolipoprotein] + a 1,2-diacyl-sn-glycero-3-phospho-(1'-sn-glycerol) = an S-1,2-diacyl-sn-glyceryl-L-cysteinyl-[prolipoprotein] + sn-glycerol 1-phosphate + H(+) [RHEA:56712]
